Organism: Pseudoruegeria aquimaris. Proteins placed by automatic annotation (unreviewed entries).

Other members. Genes: uao (PSA7680_02801, A0A1Y5T6J5)

Pathway: urate degradation (purine metabolism) in Pseudoruegeria aquimaris.
